Pathway: Cysteine and methionine metabolism - Kordia sp. SMS9
KEGG pathway kos00270
Organism: Kordia sp. SMS9 (Prokaryotes > Bacteria > Bacteroidota > Kordia)
Genes are placed on KEGG's reference pathway by orthology. The organism may not use every step.
Class: Metabolism > Amino acid metabolism

## Methionine degradation (module M00035, complete in this genome)
1. L-Methionine => S-Adenosyl-L-methionine. Orthophosphate + Diphosphate + S-Adenosyl-L-methionine <=> ATP + L-Methionine + H2O (R00177, EC 2.5.1.6). Catalysed by S-adenosylmethionine synthetase: metK (KORDIASMS9_01961).
2. S-Adenosyl-L-methionine => S-Adenosyl-L-homocysteine. S-Adenosyl-L-methionine + DNA cytosine <=> S-Adenosyl-L-homocysteine + 5-Methylcytosine in DNA (R04858, EC 2.1.1.37). Catalysed by DNA (cytosine-5)-methyltransferase 1: haeIIIM (KORDIASMS9_00567).
3. S-Adenosyl-L-homocysteine => L-Homocysteine. S-Adenosyl-L-homocysteine + H2O <=> Adenosine + L-Homocysteine (R00192, EC 3.13.2.1). Catalysed by adenosylhomocysteinase: ahcY (KORDIASMS9_00668).
4. L-Serine + L-Homocysteine => L-Cystathionine. L-Serine + L-Homocysteine <=> L-Cystathionine + H2O (R01290, EC 4.2.1.22). Catalysed by cystathionine beta-synthase: cbs (KORDIASMS9_04718), cbs (KORDIASMS9_04201).

## Cysteine biosynthesis, serine => cysteine (module M00021, complete in this genome)
1. L-Serine <=> O-Acetyl-L-serine. L-Serine + Acetyl-CoA <=> O-Acetyl-L-serine + CoA (R00586, EC 2.3.1.30). Catalysed by serine O-acetyltransferase: cysE (KORDIASMS9_02468).
2. O-Acetyl-L-serine + Hydrogen sulfide => L-Cysteine. O-Acetyl-L-serine + Hydrogen sulfide <=> L-Cysteine + Acetate (R00897, EC 2.5.1.47). Catalysed by cysteine synthase: cysK (KORDIASMS9_02462).

## Methionine biosynthesis, aspartate => homoserine => methionine (module M00017, partly present)
1. L-Aspartate => 4-Phospho-L-aspartate. ATP + L-Aspartate <=> ADP + 4-Phospho-L-aspartate (R00480, EC 2.7.2.4). Catalysed by aspartate kinase: lysC (KORDIASMS9_00737); bifunctional aspartokinase / homoserine dehydrogenase 1: thrA (KORDIASMS9_01964), thrA (KORDIASMS9_04257).
2. 4-Phospho-L-aspartate => L-Aspartate 4-semialdehyde. L-Aspartate 4-semialdehyde + Orthophosphate + NADP+ <=> 4-Phospho-L-aspartate + NADPH + H+ (R02291, EC 1.2.1.11). Catalysed by aspartate-semialdehyde dehydrogenase: asd (KORDIASMS9_01051).
3. L-Aspartate 4-semialdehyde <=> L-Homoserine. L-Homoserine + NAD+ <=> L-Aspartate 4-semialdehyde + NADH + H+ (R01773, EC 1.1.1.3). Catalysed by bifunctional aspartokinase / homoserine dehydrogenase 1: thrA. Alternatively: L-Homoserine + NADP+ <=> L-Aspartate 4-semialdehyde + NADPH + H+ (R01775, EC 1.1.1.3). Catalysed by bifunctional aspartokinase / homoserine dehydrogenase 1: thrA.
4. L-Homoserine <=> O-Succinyl-L-homoserine. Reaction R01777. No gene is listed for this step.
5. O-Succinyl-L-homoserine => L-Cystathionine. Reaction R03260. No gene is listed for this step.
6. From the product of step 3: L-Homoserine => O-Phospho-L-homoserine. ATP + L-Homoserine <=> ADP + O-Phospho-L-homoserine (R01771, EC 2.7.1.39). Catalysed by homoserine kinase: thrB (KORDIASMS9_04258).
7. O-Phospho-L-homoserine => L-Cystathionine. Reaction R13363. No gene is listed for this step.
8. L-Cystathionine => L-Homocysteine. L-Cystathionine + H2O <=> L-Homocysteine + Ammonia + Pyruvate (R01286, EC 4.4.1.13). Catalysed by cysteine-S-conjugate beta-lyase: mccB (KORDIASMS9_02907).
9. L-Homocysteine => L-Methionine. 5-Methyltetrahydrofolate + L-Homocysteine <=> Tetrahydrofolate + L-Methionine (R00946, EC 2.1.1.13). Catalysed by 5-methyltetrahydrofolate--homocysteine methyltransferase: metH (KORDIASMS9_00261), metH (KORDIASMS9_00263).

## Further reactions
L-Cystathionine <=> L-Cysteine. L-Cystathionine + H2O <=> L-Cysteine + Ammonia + 2-Oxobutanoate (R01001, EC 4.4.1.1). Catalysed by cystathionine gamma-lyase: metC (KORDIASMS9_00892).
L-Methionine => Methanethiol. L-Methionine + H2O <=> Methanethiol + Ammonia + 2-Oxobutanoate (R00654, EC 4.4.1.11). Catalysed by methionine-gamma-lyase: mgl (KORDIASMS9_03086).
Methanethiol => L-Methionine. O-Acetyl-L-homoserine + Methanethiol <=> L-Methionine + Acetate (R00651, EC 2.5.1.49). Catalysed by O-acetylhomoserine (thiol)-lyase: mgl (KORDIASMS9_01962).
O-Acetyl-L-homoserine => L-Homocysteine. O-Acetyl-L-homoserine + Hydrogen sulfide <=> L-Homocysteine + Acetate (R01287, EC 2.5.1.49). Catalysed by O-acetylhomoserine (thiol)-lyase: mgl.
O-Acetyl-L-homoserine => L-Homocysteine. O-Acetyl-L-homoserine + Thiosulfate + Thioredoxin + H+ <=> L-Homocysteine + Sulfite + Thioredoxin disulfide + Acetate (R02026). Catalysed by O-acetylhomoserine (thiol)-lyase: mgl.
2-Oxobutanoate <=> (S)-2-Aminobutanoate. (S)-2-Aminobutanoate + 2-Oxoglutarate <=> 2-Oxobutanoate + L-Glutamate (R10991, EC 2.6.1.42). Catalysed by branched-chain amino acid aminotransferase: ilvE (KORDIASMS9_00905), ilvK (KORDIASMS9_01973), dat (KORDIASMS9_02843), ilvE (KORDIASMS9_04438).
gamma-L-Glutamyl-L-2-aminobutyrate => Ophthalmate. ATP + gamma-L-Glutamyl-L-2-aminobutyrate + Glycine <=> ADP + Orthophosphate + Ophthalmate (R10994, EC 6.3.2.3). Catalysed by glutathione synthase: gshB (KORDIASMS9_02414), gshB (KORDIASMS9_03437).
L-Cysteine <=> Pyruvate. L-Cysteine + H2O <=> Hydrogen sulfide + Pyruvate + Ammonia (R00782, EC 4.4.1.1, 4.4.1.13). Catalysed by cystathionine gamma-lyase: metC; cysteine-S-conjugate beta-lyase: mccB.
3-Sulfino-L-alanine => 3-Sulfinylpyruvate. 3-Sulfino-L-alanine + 2-Oxoglutarate <=> 3-Sulfinylpyruvate + L-Glutamate (R02619, EC 2.6.1.1). Catalysed by aspartate aminotransferase: aspC (KORDIASMS9_02292), KORDIASMS9_02139.
Mercaptopyruvate => Pyruvate. Mercaptopyruvate + Thioredoxin <=> Hydrogen sulfide + Pyruvate + Thioredoxin disulfide (R03105, EC 2.8.1.2). Catalysed by thiosulfate/3-mercaptopyruvate sulfurtransferase: sseA (KORDIASMS9_03438).
L-Cysteine <=> Mercaptopyruvate. L-Cysteine + 2-Oxoglutarate <=> Mercaptopyruvate + Glutamate (R00896, EC 2.6.1.1). Catalysed by aspartate aminotransferase: aspC, KORDIASMS9_02139.
L-Cysteate <=> 3-Sulfopyruvate. L-Cysteate + 2-Oxoglutarate <=> 3-Sulfopyruvate + L-Glutamate (R02433, EC 2.6.1.1). Catalysed by aspartate aminotransferase: aspC, KORDIASMS9_02139.
L-Cystine => Thiocysteine. L-Cystine + H2O <=> Pyruvate + Ammonia + Thiocysteine (R02408, EC 4.4.1.1, 4.4.1.13). Catalysed by cystathionine gamma-lyase: metC; cysteine-S-conjugate beta-lyase: mccB.
L-Serine => Dehydroalanine. L-Serine <=> Dehydroalanine + H2O (R00590, EC 4.3.1.17). Catalysed by L-serine dehydratase: sdaA (KORDIASMS9_04161).
O-Phospho-L-serine <=> 3-Phosphonooxypyruvate. O-Phospho-L-serine + 2-Oxoglutarate <=> 3-Phosphonooxypyruvate + L-Glutamate (R04173, EC 2.6.1.52). Catalysed by phosphoserine aminotransferase: serC (KORDIASMS9_03841).
3-Phosphonooxypyruvate <=> 3-Phospho-D-glycerate. 3-Phospho-D-glycerate + NAD+ <=> 3-Phosphonooxypyruvate + NADH + H+ (R01513, EC 1.1.1.95). Catalysed by D-3-phosphoglycerate dehydrogenase / 2-oxoglutarate reductase: serA (KORDIASMS9_00759), KORDIASMS9_01591, KORDIASMS9_03842.
O-Phospho-L-serine => L-Cysteine. O-Phospho-L-serine + Hydrogen sulfide <=> L-Cysteine + Orthophosphate (R07274, EC 2.5.1.47). Catalysed by cysteine synthase: cysK.
L-Methionine S-oxide => L-Methionine. L-Methionine + Thioredoxin disulfide + H2O <=> L-Methionine S-oxide + Thioredoxin (R02025, EC 1.8.4.14). Catalysed by L-methionine (R)-S-oxide reductase: msrC (KORDIASMS9_00457).
(2R)-3-Sulfolactate <=> 3-Sulfopyruvate. (2R)-3-Sulfolactate + NAD+ <=> 3-Sulfopyruvate + NADH + H+ (R07136, EC 1.1.1.37). Catalysed by malate dehydrogenase: mdh (KORDIASMS9_04583).

## Modules complete in this genome
Cysteine biosynthesis, serine => cysteine (M00021)
Methionine degradation (M00035)
Cysteine biosynthesis, homocysteine + serine => cysteine (M00338)
